TRNA-queuosine biosynthesis in Escherichia coli APEC O1

Class: tRNA modification. Proteins placed by automatic annotation (unreviewed entries).

Member: epoxyqueuosine reductase (EC 1.17.99.6). Genes: queH (APECO1_509, A0A0H2YZ91), yjeS (APECO1_2225, A0A0H2Z5S1)
  epoxyqueuosine(34) in tRNA + AH2 = queuosine(34) in tRNA + A + H2O [RHEA:32159]
